Regulon: Do001930.1 targets
Species: Dichanthelium oligosanthes
Database: PlantRegMap
Method: promoter motif matches that lie in conserved elements or pass the FunTFBS conservation filter

Targets with a functional binding site (FunTFBS) (22):
Do016557.1, Do004234.1, Do025386.1, Do019676.1, Do027339.1, Do021981.1, Do010878.1, Do016430.1, Do008156.1, Do000175.1, Do020792.1, Do002392.1, Do008873.1, Do005929.1, Do026821.1, Do004579.1, Do028503.1, Do010655.1, Do015781.1, Do014965.1, Do001156.1, Do000238.1

Targets with a motif in a conserved element (40):
Do002774.1, Do021826.1, Do003509.1, Do003466.1, Do009460.1, Do007883.1, Do019702.1, Do014988.1, Do001162.1, Do000144.1, Do013693.1, Do008206.1, Do016421.1, Do000919.1, Do003229.1, Do026665.1, Do019350.1, Do023144.1, Do001075.1, Do001682.1, Do023039.1, Do021491.1, Do002597.1, Do003747.1, Do017613.1,
Do027955.1, Do022437.1, Do022503.1, Do001797.1, Do025568.1, Do014342.1, Do024572.1, Do019159.1, Do009559.1, Do002998.1, Do026917.1, Do003664.1, Do021520.1, Do016324.1, Do003371.1
